MapMan bin: Solute transport > carrier-mediated transport > IT superfamily > DASS family > di-/tricarboxylate transporter (TDT)
Species: Utricularia gibba
Database: MapMan bin assignment (PLAZA 5.0)
Identifier: 24.2.7.1.1
Parent bin: Solute transport > carrier-mediated transport > IT superfamily > DASS family

Genes assigned to this bin (1):
- unitig_748.g7600
